Pathway: Starch and sucrose metabolism - Acidilobus sp. 7A
KEGG pathway acia00500
Organism: Acidilobus sp. 7A (Prokaryotes > Archaea > Thermoproteota > Acidilobus)
The steps and any description are KEGG's general ones. This genome's genes are matched to them by orthology.
Class: Metabolism > Carbohydrate metabolism

Glycogen degradation, glycogen => glucose-6P (module M00855, partly present):
Step 1: Starch => D-Glucose 1-phosphate. Starch + Orthophosphate <=> Amylose + D-Glucose 1-phosphate (R02111, EC 2.4.1.1). Catalysed by glycogen phosphorylase: SE86_06515; 4-alpha-glucanotransferase: SE86_05155.
Step 2: D-Glucose 1-phosphate <=> D-Glucose 6-phosphate (R08639, EC 5.4.2.2). Catalysed by phosphomannomutase / phosphoglucomutase: SE86_04385.

Further reactions:
ADP-glucose => Amylose. ADP-glucose + Amylose <=> ADP + Amylose (R02421, EC 2.4.1.21). Catalysed by starch synthase: SE86_02630.
D-Glucose => D-Glucose 6-phosphate. ATP + D-Glucose <=> ADP + D-Glucose 6-phosphate (R00299, EC 2.7.1.2). Catalysed by glucokinase: SE86_05385.
D-Glucose 6-phosphate <=> D-Fructose 6-phosphate (R00771, EC 5.3.1.9). Catalysed by glucose/mannose-6-phosphate isomerase: SE86_07210.
UDP-glucose + D-Glucose 6-phosphate => alpha,alpha'-Trehalose 6-phosphate. UDP-glucose + alpha-D-Glucose 6-phosphate <=> UDP + alpha,alpha'-Trehalose 6-phosphate (R02737, EC 2.4.1.15). Catalysed by trehalose 6-phosphate synthase/phosphatase: SE86_05785.
alpha,alpha'-Trehalose 6-phosphate => alpha,alpha-Trehalose. alpha,alpha'-Trehalose 6-phosphate + H2O <=> alpha,alpha-Trehalose + Orthophosphate (R02778, EC 3.1.3.12). Catalysed by trehalose 6-phosphate synthase/phosphatase: SE86_05785.
Starch => D-Glucose. Starch + H2O <=> D-Glucose + Starch (R01790, EC 3.2.1.3). Catalysed by glucoamylase: SE86_02480.
Starch <=> Dextrin + Maltose (R02112, EC 3.2.1.1, 3.2.1.133). Catalysed by cyclomaltodextrinase / maltogenic alpha-amylase / neopullulanase: SE86_06510; alpha-amylase: SE86_02625.
Maltose => D-Glucose + Amylose. Amylose + n D-Glucose <=> n Maltose (R05196, EC 2.4.1.25). Catalysed by 4-alpha-glucanotransferase: SE86_05155.
Maltose => alpha-Maltose 1-phosphate. ATP + Maltose <=> ADP + alpha-Maltose 1-phosphate (R09945, EC 2.7.1.175). Catalysed by maltokinase: SE86_02475.
Dextrin => D-Glucose. Dextrin + H2O <=> D-Glucose + Dextrin (R01791, EC 3.2.1.3). Catalysed by glucoamylase: SE86_02480.
Cyclomaltodextrin => Maltodextrin. Cyclomaltodextrin + H2O <=> Maltodextrin (R03122, EC 3.2.1.54). Catalysed by cyclomaltodextrinase / maltogenic alpha-amylase / neopullulanase: SE86_06510.
Maltodextrin => Maltose. Maltodextrin + H2O <=> Maltose (R11262, EC 3.2.1.1, 3.2.1.133). Catalysed by cyclomaltodextrinase / maltogenic alpha-amylase / neopullulanase: SE86_06510; alpha-amylase: SE86_02625.
